# Multi-process regulation > TOR (Target Of Rapamycin) signalling > TORC complex > regulatory component RAPTOR

Organism: Phyllostachys edulis
Source: MapMan bin assignment (PLAZA 5.0)

Genes assigned to this bin (3):
- PH02Gene17508
- PH02Gene38264
- PH02Gene46831

Identifier: 27.10.1.2
Parent bin: Multi-process regulation > TOR (Target Of Rapamycin) signalling > TORC complex
